L-phenylalanine degradation in Todus mexicanus

Class: Amino-acid degradation. Proteins placed by automatic annotation (unreviewed entries).

Sub-pathway: acetoacetate and fumarate from L-phenylalanine
Step 2 of 6: tyrosine transaminase (EC 2.6.1.5); aromatic-amino-acid transaminase (EC 2.6.1.57). Genes: Tat (TODMEX_R05098, A0A851D4H6)
  L-tyrosine + 2-oxoglutarate = 3-(4-hydroxyphenyl)pyruvate + L-glutamate [RHEA:15093]
Step 4 of 6: homogentisate 1,2-dioxygenase (EC 1.13.11.5). Genes: Hgd (TODMEX_R03345, A0A851DKX6)
  homogentisate + O2 = 4-maleylacetoacetate + H(+) [RHEA:15449]
Step 5 of 6: maleylacetoacetate isomerase (EC 5.2.1.2); glutathione transferase (EC 2.5.1.18). Genes: Gstz1 (TODMEX_R04749, A0A851DKZ7)
  4-maleylacetoacetate = 4-fumarylacetoacetate [RHEA:14817]
  RX + glutathione = an S-substituted glutathione + a halide anion + H(+) [RHEA:16437]
Step 6 of 6: fumarylacetoacetase (EC 3.7.1.2). Genes: Fah (TODMEX_R06836, A0A851DIE6)
  4-fumarylacetoacetate + H2O = acetoacetate + fumarate + H(+) [RHEA:10244]
